MapMan bin: Protein modification > phosphorylation > AGC protein kinase superfamily > protein kinase (AGC-VIII)
Species: Olea europaea
Database: MapMan bin assignment (PLAZA 5.0)
Identifier: 18.4.6.5
Parent bin: Protein modification > phosphorylation > AGC protein kinase superfamily

Genes assigned to this bin (24):
- Oeu018155.1
- Oeu029437.1
- Oeu035744.1
- Oeu003650.1
- Oeu062390.1
- Oeu019753.1
- Oeu040524.1
- Oeu050199.1
- Oeu002654.1
- Oeu012711.1
- Oeu029457.1
- Oeu042011.1
- Oeu002782.1
- Oeu058468.1
- Oeu052058.1
- Oeu041165.2
- Oeu025971.1
- Oeu018731.1
- Oeu005639.1
- Oeu011255.1
- Oeu064655.1
- Oeu046940.1
- Oeu022384.3
- Oeu029429.1
